A KEGG organism pathway
Organism: Hibiscus syriacus (Rose-of-Sharon) (Eukaryotes > Plants > Eudicots > Mallow family)
The steps and any description are KEGG's general ones. This genome's genes are matched to them by orthology.

Reaction sequence 1
1. Pectin => Pectate. Pectin + n H2O <=> n Methanol + Pectate (R02362, EC 3.1.1.11). Catalysed by pectinesterase: 120114770, 120114942, 120115315, 120115645, 120116187, 120116215, 120121834, 120121924, 120123491, 120127268, 120128624, 120131024, 120131121, 120131185, 120132174, 120132827, 120132999, 120134877, 120134888, 120140241, 120141182, 120143749, 120144368, 120145313, 120146981, 120147769, 120148478, 120148764, 120150112, 120150587, 120154230, 120158292, 120158338, 120162033, 120163950, 120163979, 120164641, 120166470, 120166759, 120167309, 120169890, 120170204, 120170206, 120171904, 120172356, 120175065, 120176471, 120176551, 120176613, 120176615, 120176622, 120176654, 120176693, 120177248, 120178477, 120178503, 120178508, 120178520, 120178535, 120181622, 120182252, 120183782, 120186032, 120188862, 120189480, 120190430, 120191524, 120191623, 120191963, 120192003, 120192066, 120192077, 120192375, 120192516, 120194150, 120194956, 120196377, 120205533, 120208423, 120209412, 120211840, 120211942, 120214467, 120215917, 120215918, 120218454, 120218753.
2. Pectate => Digalacturonate. Pectate + H2O <=> Digalacturonate + Pectate (R02360, EC 3.2.1.15). Catalysed by polygalacturonase: 120116112, 120123708, 120123709, 120125336, 120125346, 120130172, 120133381, 120136472, 120136775, 120136829, 120138812, 120144335, 120151075, 120152772, 120158039, 120158050, 120165317, 120169870, 120170363, 120179923, 120202900, 120214046, 120217406.
3. Digalacturonate => D-Galacturonate. Digalacturonate + H2O <=> 2 D-Galacturonate (R07413, EC 3.2.1.67). Catalysed by galacturan 1,4-alpha-galacturonidase: 120114440, 120115644, 120117141, 120117144, 120117145, 120117146, 120117147, 120117152, 120117154, 120117155, 120117276, 120117278, 120117280, 120117283, 120120090, 120123892, 120123893, 120123894, 120126091, 120127774, 120146063, 120152697, 120158348, 120172075, 120176087, 120185046, 120185086, 120185087, 120191621, 120203024, 120207835, 120207878, 120219563.

Reaction sequence 2
1. myo-Inositol => D-Glucuronate. myo-Inositol + Oxygen <=> D-Glucuronate + H2O (R01184, EC 1.13.99.1). Catalysed by inositol oxygenase: 120121967, 120131413, 120154651, 120186224, 120192310, 120193492, 120203744.
2. D-Glucuronate <=> D-Glucuronate 1-phosphate. ATP + D-Glucuronate <=> ADP + D-Glucuronate 1-phosphate (R01476, EC 2.7.1.43). Catalysed by glucuronokinase: 120123625, 120123687, 120136491.
3. D-Glucuronate 1-phosphate <=> UDP-glucuronate. UTP + D-Glucuronate 1-phosphate <=> Diphosphate + UDP-glucuronate (R01381, EC 2.7.7.64). Catalysed by UDP-sugar pyrophosphorylase: 120207178.

Further reactions
UDP-glucose <=> UDP-glucuronate. UDP-glucose + H2O + 2 NAD+ <=> UDP-glucuronate + 2 NADH + 2 H+ (R00286, EC 1.1.1.22). Catalysed by UDPglucose 6-dehydrogenase: 120118193, 120122877, 120130880, 120132887, 120140837, 120156415, 120170526, 120184353, 120193435, 120203767, 120208391.
D-Glucuronate <=> L-Gulonate. L-Gulonate + NADP+ <=> D-Glucuronate + NADPH + H+ (R01481, EC 1.1.1.2). Catalysed by alcohol dehydrogenase (NADP+): 120121965, 120128777, 120137272, 120137381, 120142427, 120143165, 120150858, 120150998, 120188171, 120202826, 120203741, 120215170.
Xylitol <=> D-Xylulose. Xylitol + NAD+ <=> D-Xylulose + NADH + H+ (R01896, EC 1.1.1.14). Catalysed by L-iditol 2-dehydrogenase: 120118703, 120139874, 120168479, 120172149, 120211689.
D-Xylulose <=> D-Xylulose 5-phosphate. ATP + D-Xylulose <=> ADP + D-Xylulose 5-phosphate (R01639, EC 2.7.1.17). Catalysed by xylulokinase: 120194409.
D-Glucose 1-phosphate => UDP-glucose. UTP + D-Glucose 1-phosphate <=> Diphosphate + UDP-glucose (R00289, EC 2.7.7.64, 2.7.7.9). Catalysed by UTP--glucose-1-phosphate uridylyltransferase: 120130252, 120139017, 120165654, 120171497, 120197098, 120208193, 120209046; UDP-sugar pyrophosphorylase: 120207178.
D-Xylose <=> D-Xylulose (R01432, EC 5.3.1.5). Catalysed by xylose isomerase: 120147187, 120180544.
Pectate => D-Galacturonate. Pectate + H2O <=> D-Galacturonate + Pectate (R01982, EC 3.2.1.15, 3.2.1.67). Catalysed by polygalacturonase: 120116112, 120123708, 120123709, 120125336, 120125346, 120130172, 120133381, 120136472, 120136775, 120136829, 120138812, 120144335, 120151075, 120152772, 120158039, 120158050, 120165317, 120169870, 120170363, 120179923, 120202900, 120214046, 120217406; galacturan 1,4-alpha-galacturonidase: 120114440, 120115644, 120117141, 120117144, 120117145, 120117146, 120117147, 120117152, 120117154, 120117155, 120117276, 120117278, 120117280, 120117283, 120120090, 120123892, 120123893, 120123894, 120126091, 120127774, 120146063, 120152697, 120158348, 120172075, 120176087, 120185046, 120185086, 120185087, 120191621, 120203024, 120207835, 120207878, 120219563.
Pectate => 4-(4-Deoxy-alpha-D-gluc-4-enuronosyl)-D-galacturonate. Pectate <=> 4-(4-Deoxy-alpha-D-gluc-4-enuronosyl)-D-galacturonate + Pectate (R02361, EC 4.2.2.2). Catalysed by pectate lyase: 120118825, 120119751, 120123230, 120124844, 120130367, 120130437, 120132935, 120133232, 120135004, 120137438, 120140239, 120144300, 120144301, 120146031, 120146197, 120147127, 120148065, 120149086, 120149412, 120149747, 120151748, 120154673, 120155024, 120156509, 120157811, 120157908, 120157967, 120160488, 120167703, 120169502, 120170858, 120172768, 120174806, 120176460, 120177365, 120177647, 120177985, 120180794, 120181691, 120182087, 120182265, 120183416, 120184897, 120186415, 120187438, 120190163, 120191645, 120197928, 120203702, 120205289, 120206729, 120207482, 120209654, 120210881, 120213760, 120214150, 120214393, 120215938, 120217517, 120219383.
D-Ribulose 5-phosphate <=> D-Xylulose 5-phosphate (R01529, EC 5.1.3.1). Catalysed by ribulose-phosphate 3-epimerase: 120118268, 120122993, 120147636, 120160223, 120187249, 120199115.
D-Ribulose <=> D-Ribulose 5-phosphate. ATP + D-Ribulose <=> ADP + D-Ribulose 5-phosphate (R01526, EC 2.7.1.47). Catalysed by D-ribulokinase: 120166364, 120219026; D-ribulokinase: 120179334.

The pathway described above: Pentose and glucuronate interconversions - Hibiscus syriacus (Rose-of-Sharon)
KEGG pathway hsyr00040
Class: Metabolism > Carbohydrate metabolism

Modules complete in this genome
Pectin degradation (M00081)
UDP-GlcA biosynthesis, myo-inositol => GlcA => UDP-GlcA (M00994)
